Path2Models BMID000000140883: Tyrosine metabolism
Organism: Methanopyrus kandleri (strain AV19 / DSM 6324 / JCM 9639 / NBRC 100938)
5 reactions and 2 genes.
The model assigns no subsystems; reactions are grouped by the KEGG pathway of their KEGG reaction, so a group may be only a fragment of its pathway. Arrows are two-way because the pipeline did not curate directions.

reaction | equation | compartment | EC | gene rule | PMID
3,4-Dihydroxy-L-phenylalanine carboxy-lyase | H(+) + L-dopa zwitterion ⇌ CO(2) + dopamine | intracellular | 4.1.1.25, 4.1.1.28 | mfnA [MK1500] | -
L-tyrosine carboxy-lyase (tyramine-forming) | H(+) + L-tyrosine zwitterion ⇌ CO(2) + tyramine | intracellular | 4.1.1.25, 4.1.1.28 | mfnA [MK1500] | -
L-tyrosine:2-oxoglutarate aminotransferase | 2-oxoglutarate + L-tyrosine zwitterion ⇌ 3-(4-hydroxyphenyl)pyruvate + L-glutamate | intracellular | 2.6.1.1, 2.6.1.5, 2.6.1.57, 2.6.1.9 | hisC [MK1426] | -
L-Tyrosine:oxygen oxidoreductase (deaminating) | H(+) + H2O + dioxygen + L-tyrosine zwitterion ⇌ H(+) + NH4(+) + 3-(4-hydroxyphenyl)pyruvate + hydrogen peroxide | intracellular | 1.4.3.2 | hisC [MK1426] | -
L-tyrosine:pyruvate aminotransferase | pyruvate + L-tyrosine zwitterion ⇌ 3-(4-hydroxyphenyl)pyruvate + L-alanine zwitterion | intracellular | 2.6.1.58 | hisC [MK1426] | -

Genes: mfnA, hisC